Organism: Litomosoides sigmodontis. Proteins placed by automatic annotation (unreviewed entries).

Sub-pathway: CTP from UDP
Step 2 of 2: CTP synthase (glutamine hydrolyzing) (EC 6.3.4.2). Genes: NLS_LOCUS6981 (A0A3P6UZJ3)
  UTP + L-glutamine + ATP + H2O = CTP + L-glutamate + ADP + phosphate + 2 H(+) [RHEA:26426]

Pathway: CTP biosynthesis via de novo pathway (pyrimidine metabolism) in Litomosoides sigmodontis.
